Predicted complex EEF2KMT-HEMK1-LPL-MTRFR
Organism: Homo sapiens
Complex Portal accession: CPX-13478

Components:
- LPL (Lipoprotein lipase, UniProt P06858)
- EEF2KMT (Protein-lysine N-methyltransferase EEF2KMT, UniProt Q96G04)
- MTRFR (Mitochondrial translation release factor in rescue, UniProt Q9H3J6)
- HEMK1 (MTRF1L release factor glutamine methyltransferase, UniProt Q9Y5R4)

hu.MAP: huMAP3_10632.1
Evidence: machine learning method evidence used in automatic assertion (ECO:0008004)